A KEGG organism pathway
Organism: Megalodesulfovibrio gigas (Prokaryotes > Bacteria > Thermodesulfobacteriota > Megalodesulfovibrio)
The steps and any description are KEGG's general ones. This genome's genes are matched to them by orthology.

## Genes
DGI_0182: putative outer membrane efflux protein [K12340]
gspD (DGI_4003): general secretion pathway protein [K02453]
gspF (DGI_4005): type II secretion system protein [K02455]
gspG (DGI_4073): general secretion pathway protein G [K02456]
DGI_4002: hypothetical protein [K02460]
gspE (DGI_4004): type II secretion system protein E [K02454; EC 7.4.2.8]
DGI_2737: putative preprotein translocase subunit SecD [K03072]
DGI_2736: putative protein-export membrane protein SecF [K03074]
DGI_1768: putative preprotein translocase subunit SecE [K03073]
DGI_0331: putative preprotein translocase subunit SecG [K03075]
DGI_2813: putative preprotein translocase subunit SecY [K03076]
DGI_2738: putative preprotein translocase subunit YajC [K03210]
DGI_2987: putative YidC/Oxa1 family membrane protein insertase [K03217]
DGI_3107: putative preprotein translocase, SecA subunit [K03070; EC 7.4.2.8]
DGI_0197: putative signal recognition particle-docking protein FtsY [K03110]
DGI_3124: putative signal recognition particle protein [K03106; EC 3.6.5.4]
DGI_3500: putative twin-arginine translocation protein, TatA/E family subunit [K03116]
tatB (DGI_2197): putative twin-arginine translocation protein TatB [K03117]
tatC (DGI_2196): putative Sec-independent protein translocase subunit TatC [K03118]
clpA (DGI_2573): putative type VI secretion ATPase, ClpV1 family [K11907]
DGI_0489: putative TRAG family protein

The pathway described above: Bacterial secretion system - Megalodesulfovibrio gigas
KEGG pathway dgg03070
Class: Environmental Information Processing > Membrane transport

Gram-negative bacteria secrete a wide range of proteins whose functions include biogenesis of organelles, such as pilli and flagella, nutrient acquisition, virulence, and efflux of drugs and other toxins. Six distinct secretion systems have been shown to mediate protein export through the inner and outer membranes of Gram-negative bacteria. These pathways are highly conserved throughout the Gram-negative bacterial species. In Gram-positive bacteria, secreted proteins are commonly translocated across the single membrane by the Sec pathway or the two-arginine (Tat) pathway.
